Ubiquinone biosynthesis in TM7 phylum oral taxon 349 PM007

Genome GCA_018127705.1 (Other_Bacteria); 1 of 9 orthologous groups present.

- UbiA, 4-hydroxybenzoate polyprenyltransferase (COG0382; EC 2.5.1.39): J5A52_00365 (QUB37562.1, 287 aa)
Not found in this genome: UbiC (COG3161), UbiD (COG0043), UbiX (COG0163), UbiH (COG0654), AarF (COG0661), UbiG (COG2227), COQ7 (COG2941), COQ4 (COG5031)
